Ligand: SECTM1
Organism: Canis lupus familiaris

Receptors in cell-cell communication lists:
- CD7: listed by ConnectomeDB2025; inferred from the human pair; PMID 10652336, 24157461, 24211252
- TNFRSF18: listed by ConnectomeDB2025; inferred from the human pair; PMID 32769121